L-threonine biosynthesis in Pusillimonas minor

Class: Amino-acid biosynthesis. Proteins placed by automatic annotation (unreviewed entries).

Sub-pathway: L-threonine from L-aspartate
Step 1 of 5: aspartate kinase (EC 2.7.2.4). Genes: GTU67_11235 (A0A842HNK9)
  L-aspartate + ATP = 4-phospho-L-aspartate + ADP [RHEA:23776]
Step 2 of 5: aspartate-semialdehyde dehydrogenase (EC 1.2.1.11). Genes: asd (GTU67_06545, A0A842HQN4)
  L-aspartate 4-semialdehyde + phosphate + NADP(+) = 4-phospho-L-aspartate + NADPH + H(+) [RHEA:24284]
Step 4 of 5: homoserine kinase (EC 2.7.1.39). Genes: thrB (GTU67_06600, A0A842HPF0)
  L-homoserine + ATP = O-phospho-L-homoserine + ADP + H(+) [RHEA:13985]

Not placed at a step:
Other members. Genes: GTU67_13015 (A0A842HTU0)
